MapMan bin: Cell cycle organisation > cytokinesis > cell-plate formation > protein kinase (alpha-AURORA/AUR)
Species: Prasinoderma coloniale
Database: MapMan bin assignment (PLAZA 5.0)
Identifier: 13.4.2.1
Parent bin: Cell cycle organisation > cytokinesis > cell-plate formation

Genes assigned to this bin (1):
- PRCOL_00004186
